A KEGG organism pathway
Organism: Caenorhabditis briggsae (nematode) (Eukaryotes > Animals > other Ecdysozoa > Nematodes)
Genes are placed on KEGG's reference pathway by orthology. The organism may not use every step.

Interactions and regulation (reference wiring, genes placed by orthology)
- Key: -> activation, -| inhibition, => induced expression, =| repressed expression, --- binding, -+- dissociation, ..> indirect effect, -/- lost interaction, ... state change.
- the complex of Cbr-gex-3 + Cbr-gex-2 -> Cbr-arx-7 group (Cbr-arx-7, CBG_10797 [ARPC5], Cbr-arx-6, CBG_14863 [ARPC3], Cbr-arx-5, Cbr-arx-3, Cbr-arx-1, Cbr-arx-2, Cbr-arx-4)
- Cbr-arx-7 group -> CBG_02161 [ACTB_G1] group (CBG_02161 [ACTB_G1], CBG_02162 [ACTB_G1], CBG_02165 [ACTB_G1], CBG_02167 [ACTB_G1], CBG_02169 [ACTB_G1], CBG_14574 [ACTB_G1], Cbr-act-5, CBG_23090 [ACTB_G1], Cbr-act-2, CBG_24444 [ACTB_G1], CBG_24445 [ACTB_G1], CBG_29119 [ACTB_G1])
- Cbr-egl-20/Cbr-cwn-1/Cbr-mom-2 -> Cbr-lin-17 group (Cbr-lin-17, Cbr-cfz-2, Cbr-mom-5, Cbr-mig-1)
- Cbr-lin-17 group -> Cbr-dsh-2/Cbr-dsh-1
- Cbr-dsh-2/Cbr-dsh-1 -| the complex of CBG_07560 [GSK3B]/Cbr-gsk-3/CBG_20633 [GSK3B] + Cbr-pry-1
- Cbr-jac-1 -> Cbr-vav-1
- Cbr-jac-1 -| Cbr-rho-1
- Cbr-vav-1 -> Cbr-crp-1/Cbr-cdc-42; CBG_15031 [RAC1]/Cbr-mig-2
- Cbr-rho-1 -> Cbr-let-502
- Cbr-wrm-1/Cbr-bar-1/Cbr-hmp-2 -> Cbr-wrm-1/Cbr-bar-1/Cbr-hmp-2 (indirect effect)
- Cbr-wrm-1/Cbr-bar-1/Cbr-hmp-2 -+- Cbr-hmp-1
- Cbr-wrm-1/Cbr-bar-1/Cbr-hmp-2 -> the complex of Cbr-pop-1 group (Cbr-pop-1, CBG_10973 [TCF7L2], CBG_10974 [TCF7L2], CBG_16744 [TCF7L2]) + Cbr-cbp-1/CBG_20008 [EP300]
- CBG_07560 [GSK3B]/Cbr-gsk-3/CBG_20633 [GSK3B] -| Cbr-wrm-1/Cbr-bar-1/Cbr-hmp-2 (phosphorylation)
- Cbr-pry-1 -> the complex of CBG_07560 [GSK3B]/Cbr-gsk-3/CBG_20633 [GSK3B] + Cbr-kin-19
- the complex of Cbr-wts-1 + CBG_06180 [MOB1] -| the complex of Cbr-egl-44 + CBG_04520 [YAP1] (phosphorylation)
- Cbr-wrm-1/Cbr-bar-1/Cbr-hmp-2 --- Cbr-hmp-1
- Cbr-hmp-1 --- CBG_02161 [ACTB_G1] group; Cbr-afd-1/Cbr-deb-1/Cbr-atn-1
- Cbr-hmp-1 -> Cbr-nfm-1
- Cbr-afd-1/Cbr-deb-1/Cbr-atn-1 --- CBG_02161 [ACTB_G1] group
- Cbr-nfm-1 -> the complex of Cbr-sav-1 + Cbr-cst-1
- the complex of Cbr-sav-1 + Cbr-cst-1 -> Cbr-wts-1 (phosphorylation)
- Cbr-let-23 -> Cbr-ras-1/Cbr-ras-2/Cbr-let-60 (indirect effect)
- Cbr-mek-2 -> Cbr-mpk-1 (phosphorylation)
- the complex of Cbr-gex-3 + Cbr-gex-2 -> Cbr-arx-7 group
- CBG_02161 [ACTB_G1] group -> Cbr-lgc-37 group (Cbr-lgc-37, Cbr-lgc-36, Cbr-gab-1, Cbr-lgc-38) (indirect effect)
- Cbr-soc-2 -> Cbr-ras-1/Cbr-ras-2/Cbr-let-60
- Cbr-egl-20/Cbr-cwn-1/Cbr-mom-2 -> Cbr-lin-17 group
- Cbr-lin-17 group -> Cbr-wrm-1/Cbr-bar-1/Cbr-hmp-2 (indirect effect)
- Cbr-wrm-1/Cbr-bar-1/Cbr-hmp-2 -> the complex of Cbr-pop-1 group + Cbr-cbp-1/CBG_20008 [EP300]
- Cbr-fmi-1 --- the complex of Cbr-fmi-1 + Cbr-vang-1
- Cbr-cdh-4 --- Cbr-egl-27; Cbr-gex-3/Cbr-gex-2; Cbr-unc-34
- Cbr-vang-1 -> Cbr-prkl-1
- the complex of Cbr-fmi-1 + Cbr-lin-17 group -> Cbr-dsh-2/Cbr-dsh-1
- Cbr-dsh-2/Cbr-dsh-1 -> Cbr-daam-1
- Cbr-dsh-2/Cbr-dsh-1 -> CBG_15031 [RAC1]/Cbr-mig-2 (indirect effect)
- Cbr-daam-1 -+- Cbr-rho-1
- Cbr-rho-1 -> Cbr-jnk-1/Cbr-kgb-1 (indirect effect)
- CBG_15031 [RAC1]/Cbr-mig-2 -> Cbr-jnk-1/Cbr-kgb-1 (indirect effect)

Genes
- Cbr-jac-1 (CBG_13693): Protein CBR-JAC-1 [K23491]
- Cbr-vav-1 (CBG_16186): Protein CBR-VAV-1 [K05730]
- Cbr-crp-1 (CBG_09601): Protein CBR-CRP-1 [K04393]
- Cbr-cdc-42 (CBG_13013): Protein CBR-CDC-42 [K04393]
- CBG_15031: Protein CBG15031 [K04392]
- Cbr-mig-2 (CBG_17302): Protein CBR-MIG-2 [K04392]
- Cbr-rho-1 (CBG_13664): Protein CBR-RHO-1 [K04513]
- Cbr-let-502 (CBG_03960): Protein CBR-LET-502 [K04514; EC 2.7.11.39]
- Cbr-wrm-1 (CBG_09006): Protein CBR-WRM-1 [K02105]
- Cbr-bar-1 (CBG_10985): Protein CBR-BAR-1 [K02105]
- Cbr-hmp-2 (CBG_19745): Protein CBR-HMP-2 [K02105]
- Cbr-cwn-1 (CBG_06978): Protein CBR-CWN-1 [K00408]
- Cbr-mom-2 (CBG_11282): Protein CBR-MOM-2 [K00408]
- Cbr-egl-20 (CBG_03476): Protein CBR-EGL-20 [K01558]
- Cbr-mig-1 (CBG_05130): Protein CBR-MIG-1 [K02354]
- Cbr-cfz-2 (CBG_22418): Protein CBR-CFZ-2 [K02375]
- Cbr-mom-5 (CBG_03824): Protein CBR-MOM-5 [K02432]
- Cbr-lin-17 (CBG_04112): Protein CBR-LIN-17 [K02842]
- Cbr-dsh-2 (CBG_02318): Protein CBR-DSH-2 [K02353]
- Cbr-dsh-1 (CBG_02352): Protein CBR-DSH-1 [K02353]
- CBG_07560: Protein CBG07560 [K03083; EC 2.7.11.26]
- Cbr-gsk-3 (CBG_07972): Protein CBR-GSK-3 [K03083; EC 2.7.11.26]
- CBG_20633: Protein CBG20633 [K03083; EC 2.7.11.26]
- Cbr-pry-1 (CBG_18802): Protein CBR-PRY-1 [K02157]
- Cbr-pop-1 (CBG_04236): Protein CBR-POP-1 [K04491]
- CBG_10973: Protein CBG10973 [K04491]
- CBG_10974: Protein CBG10974 [K04491]
- CBG_16744: Protein CBG16744 [K04491]
- Cbr-cbp-1 (CBG_09974): Protein CBR-CBP-1 [K04498; EC 2.3.1.48]
- CBG_20008: Protein CBG20008 [K04498; EC 2.3.1.48]
- Cbr-hmp-1 (CBG_23248): Protein CBR-HMP-1 [K05691]
- Cbr-nfm-1 (CBG_21105): Protein CBR-NFM-1 [K16684]
- CBG_06180: Protein CBG06180 [K06685]
- Cbr-wts-1 (CBG_21338): Protein CBR-WTS-1 [K08791; EC 2.7.11.1]
- Cbr-cst-1 (CBG_14395): Protein CBR-CST-1 [K04412]
- Cbr-sav-1 (CBG_02143): Protein CBR-SAV-1 [K16686]
- CBG_04520: Protein CBG04520 [K16687]
- Cbr-egl-44 (CBG_02541): Protein CBR-EGL-44 [K09448]
- CBG_02161: Protein CBG02161 [K05692]
- CBG_02162: Protein CBG02162 [K05692]
- CBG_02165: Protein CBG02165 [K05692]
- CBG_02167: Protein CBG02167 [K05692]
- CBG_02169: Protein CBG02169 [K05692]
- CBG_14574: Protein CBG14574 [K05692]
- Cbr-act-5 (CBG_18256): Protein CBR-ACT-5 [K05692]
- CBG_23090: Protein CBG23090 [K05692]
- Cbr-act-2 (CBG_23091): Protein CBR-ACT-2 [K05692]
- CBG_24444: Protein CBG24444 [K05692]
- CBG_24445: Protein CBG24445 [K05692]
- CBG_29119: Protein CBG29119 [K05692]
- Cbr-afd-1 (CBG_03894): Protein CBR-AFD-1 [K05702]
- Cbr-deb-1 (CBG_05763): Protein CBR-DEB-1, isoform a [K05700]
- Cbr-atn-1 (CBG_23504): Protein CBR-ATN-1 [K05699]
- Cbr-let-23 (CBG_00911): Protein CBR-LET-23 [K04361; EC 2.7.10.1]
- CBG_10839: Protein CBG10839 [K05099; EC 2.7.10.1]
- Cbr-let-60 (CBG_06092): Protein CBR-LET-60 [K07827]
- Cbr-ras-2 (CBG_17997): Protein CBR-RAS-2 [K07831]
- Cbr-ras-1 (CBG_20938): Protein CBR-RAS-1 [K07830]
- Cbr-mek-2 (CBG_04190): Protein CBR-MEK-2 [K04368; EC 2.7.12.2]
- Cbr-mpk-1 (CBG_21247): Protein CBR-MPK-1 [K04371; EC 2.7.11.24]
- Cbr-soc-2 (CBG_19995): Protein CBR-SOC-2 [K19613]
- Cbr-par-5 (CBG_06174): Protein CBR-PAR-5 [K16197]
- Cbr-ftt-2 (CBG_17289): Protein CBR-FTT-2 [K16197]
- Cbr-gex-3 (CBG_03329): Protein CBR-GEX-3 [K05750]
- Cbr-gex-2 (CBG_01612): Protein CBR-GEX-2 [K05749]
- Cbr-arx-2 (CBG_09586): Protein CBR-ARX-2 [K17260]
- Cbr-arx-1 (CBG_04224): Protein CBR-ARX-1 [K18584]
- Cbr-arx-3 (CBG_18174): Protein CBR-ARX-3 [K05757]
- Cbr-arx-4 (CBG_24192): Protein CBR-ARX-4 [K05758]
- CBG_14863: Protein CBG14863 [K05756]
- Cbr-arx-5 (CBG_15746): Protein CBR-ARX-5 [K05756]
- Cbr-arx-6 (CBG_17948): Protein CBR-ARX-6 [K05755]
- Cbr-arx-7 (CBG_04201): Protein CBR-ARX-7 [K05754]
- CBG_10797: Protein CBG10797 [K05754]
- Cbr-kin-32 (CBG_10801): Protein CBR-KIN-32 [K05725; EC 2.7.10.2]
- Cbr-kin-19 (CBG_20206): Protein CBR-KIN-19 [K08957; EC 2.7.11.1]
- Cbr-sup-17 (CBG_12369): Protein CBR-SUP-17 [K06704; EC 3.4.24.81]
- Cbr-sel-12 (CBG_08092): Protein CBR-SEL-12 [K04505; EC 3.4.23.-]
- Cbr-spe-4 (CBG_11944): Protein CBR-SPE-4 [K04505; EC 3.4.23.-]
- CBG_11946: Protein CBG11946 [K04505; EC 3.4.23.-]
- Cbr-hop-1 (CBG_12097): Protein CBR-HOP-1 [K04505; EC 3.4.23.-]
- Cbr-pen-2 (CBG_13200): Protein CBR-PEN-2 [K06170]
- Cbr-aph-2 (CBG_21347): Protein CBR-APH-2 [K06171]
- Cbr-aph-1 (CBG_25153): Protein CBR-APH-1 [K06172]
- CBG_00341: Protein CBG00341 [K06269; EC 3.1.3.16]
- CBG_00433: Protein CBG00433 [K06269; EC 3.1.3.16]
- Cbr-gsp-2 (CBG_00598): Protein CBR-GSP-2 [K06269; EC 3.1.3.16]
- CBG_01025: Protein CBG01025 [K06269; EC 3.1.3.16]
- CBG_03352: Protein CBG03352 [K06269; EC 3.1.3.16]
- CBG_04555: Protein CBG04555 [K06269; EC 3.1.3.16]
- CBG_04580: Protein CBG04580 [K06269; EC 3.1.3.16]
- CBG_05769: Protein CBG05769 [K06269; EC 3.1.3.16]
- CBG_08269: Protein CBG08269 [K06269; EC 3.1.3.16]
- CBG_08329: Protein CBG08329 [K06269; EC 3.1.3.16]
- CBG_09147: Protein CBG09147 [K06269; EC 3.1.3.16]
- CBG_09394: Protein CBG09394 [K06269; EC 3.1.3.16]
- Cbr-gsp-1 (CBG_09676): Protein CBR-GSP-1 [K06269; EC 3.1.3.16]
- Cbr-pph-1 (CBG_09678): Protein CBR-PPH-1 [K06269; EC 3.1.3.16]
- CBG_09902: Protein CBG09902 [K06269; EC 3.1.3.16]
- CBG_12546: Protein CBG12546 [K06269; EC 3.1.3.16]
- CBG_12555: Protein CBG12555 [K06269; EC 3.1.3.16]
- CBG_12586: Protein CBG12586 [K06269; EC 3.1.3.16]
- CBG_13388: Protein CBG13388 [K06269; EC 3.1.3.16]
- CBG_18099: Protein CBG18099 [K06269; EC 3.1.3.16]
- CBG_20474: Protein CBG20474 [K06269; EC 3.1.3.16]
- Cbr-gsp-4 (CBG_20874): Protein CBR-GSP-4 [K06269; EC 3.1.3.16]
- CBG_21670: Protein CBG21670 [K06269; EC 3.1.3.16]
- CBG_22919: Protein CBG22919 [K06269; EC 3.1.3.16]
- CBG_24259: Protein CBG24259 [K06269; EC 3.1.3.16]
- Cbr-lin-18 (CBG_14316): Protein CBR-LIN-18 [K05128; EC 2.7.10.1]
- Cbr-pmk-3 (CBG_01553): Protein CBR-PMK-3 [K04441; EC 2.7.11.24]
- Cbr-pmk-2 (CBG_01554): Protein CBR-PMK-2 [K04441; EC 2.7.11.24]
- Cbr-pmk-1 (CBG_01555): Protein CBR-PMK-1 [K04441; EC 2.7.11.24]
- Cbr-lgc-37 (CBG_15739): Protein CBR-LGC-37 [K05175]
- Cbr-lgc-36 (CBG_23152): Protein CBR-LGC-36 [K05175]
- Cbr-gab-1 (CBG_15740): Protein CBR-GAB-1 [K05181]
- Cbr-lgc-38 (CBG_16500): Protein CBR-LGC-38 [K05181]
- Cbr-hum-6 (CBG_02140): Protein CBR-HUM-6 [K10359]
- Cbr-hum-1 (CBG_12380): Protein CBR-HUM-1 [K10356]
- Cbr-hum-5 (CBG_20192): Protein CBR-HUM-5 [K10356]
- CBG_00455: Protein CBG00455 [K23893]
- CBG_25998: Protein CBG25998 [K23907]
- Cbr-tmc-1 (CBG_04140): Protein CBR-TMC-1 [K21988]
- Cbr-tmc-2 (CBG_16163): Protein CBR-TMC-2 [K21988]
- Cbr-calm-1 (CBG_03759): Protein CBR-CALM-1 [K23837]
- CBG_24897: Protein CBG24897 [K23837]
- Cbr-cdh-1 (CBG_15733): Protein CBR-CDH-1 [K16507]
- CBG_16381: Protein CBG16381 [K06104]
- Cbr-mpz-1 (CBG_03011): Protein CBR-MPZ-1 [K06095]
- Cbr-tag-117 (CBG_00761): Protein CBR-TAG-117 [K06091]
- Cbr-egl-27 (CBG_11165): Protein CBR-EGL-27 [K05628]
- Cbr-cdh-4 (CBG_18050): Protein CBR-CDH-4 [K16506]
- Cbr-unc-34 (CBG_17885): Protein CBR-UNC-34 [K23487]
- Cbr-fmi-1 (CBG_09454): Protein CBR-FMI-1 [K04600]
- Cbr-vang-1 (CBG_02029): Protein CBR-VANG-1 [K04510]
- Cbr-prkl-1 (CBG_05744): Protein CBR-PRKL-1 [K04511]
- Cbr-daam-1 (CBG_06440): Protein CBR-DAAM-1 [K04512]
- Cbr-jnk-1 (CBG_05733): Protein CBR-JNK-1 [K04440; EC 2.7.11.24]
- Cbr-kgb-1 (CBG_13536): Protein CBR-KGB-1 [K04440; EC 2.7.11.24]

The pathway described above: Cadherin signaling - Caenorhabditis briggsae (nematode)
KEGG pathway cbr04519
